Xylene degradation - Staphylococcus simulans
KEGG pathway ssif00622
Organism: Staphylococcus simulans (Prokaryotes > Bacteria > Bacilli > Staphylococcus)
Projected from a reference pathway through KEGG orthologs, so not all of it need apply to this organism.
Class: Metabolism > Xenobiotics biodegradation and metabolism

[Reactions]
2-Hydroxy-2,4-pentadienoate => 4-Hydroxy-2-oxopentanoate. 2-Hydroxy-2,4-pentadienoate + H2O <=> 4-Hydroxy-2-oxopentanoate (R02601, EC 4.2.1.80). Catalysed by 2-keto-4-pentenoate hydratase: AL483_09680.
4-Methylcatechol => 2-Hydroxy-5-methyl-cis,cis-muconic semialdehyde. 4-Methylcatechol + Oxygen <=> 2-Hydroxy-5-methyl-cis,cis-muconic semialdehyde (R05295, EC 1.13.11.2). Catalysed by catechol 2,3-dioxygenase: AL483_05945, AL483_09630.
2-Hydroxy-5-methyl-cis,cis-muconate <=> 2-Oxo-5-methyl-cis-muconate (R05389, EC 5.3.2.6). Catalysed by 4-oxalocrotonate tautomerase: AL483_04895.
2,3-Dihydroxytoluene => 2-Hydroxy-6-keto-2,4-heptadienoate. 2,3-Dihydroxytoluene + Oxygen <=> 2-Hydroxy-6-keto-2,4-heptadienoate (R04089, EC 1.13.11.2). Catalysed by catechol 2,3-dioxygenase: AL483_05945, AL483_09630.
